Organism: Pseudomonas stutzeri DSM 4166
Category: Metabolite Pathway / Metabolic
Propagated by homology from SMP0000957

Reactions among these elements:
1.  (2Z)-2-aminobut-2-enoate => 2-iminobutanoate
2. 2-iminobutanoate + Water + Hydrogen Ion => Ammonium + 2-Ketobutyric acid

Compounds and other labels in the diagram:
 (2Z)-2-aminobut-2-enoate; 2-iminobutanoate; 2-Ketobutyric acid; 2-Methylcitric acid; 4Fe-4S; Adenosine diphosphate; Adenosine monophosphate; Adenosine triphosphate; Adenosylcobalamin; Ammonium; Carbon dioxide; cis-2-Methylaconitate; Coenzyme A; Formic acid; Hydrogen Ion; L-Threonine; Magnesium; Methylisocitric acid; Methylmalonyl-CoA; Oxalacetic acid; Phosphate; propanoyl phosphate; Propionic acid; Propionyl-CoA; Pyrophosphate; Pyruvic acid; Succinic acid; Succinyl-CoA; Water

Description:
Starting from L-threonine, this compound is deaminated through a threonine deaminase resulting in a hydrogen ion, a water molecule and a (2z)-2-aminobut-2-enoate. The latter compound then isomerizes to a 2-iminobutanoate, This compound then reacts spontaneously with hydrogen ion and a water molecule resulting in a ammonium and a 2-Ketobutyric acid. The latter compound interacts with CoA through a pyruvate formate-lyase / 2-ketobutyrate formate-lyase resulting in a formic acid and a propionyl-CoA. Propionyl-CoA can then be processed either into a 2-methylcitric acid or into a propanoyl phosphate. Propionyl-CoA interacts with oxalacetic acid and a water molecule through a 2-methylcitrate synthase resulting in a hydrogen ion, a CoA and a 2-Methylcitric acid.The latter compound is dehydrated through a 2-methylcitrate dehydratase resulting in a water molecule and cis-2-methylaconitate. The latter compound is then dehydrated by a bifunctional aconitate hydratase 2 and 2-methylisocitrate dehydratase resulting in a water molecule and methylisocitric acid. The latter compound is then processed by 2-methylisocitrate lyase resulting in a release of succinic acid and pyruvic acid. Succinic acid can then interact with a propionyl-CoA through a propionyl-CoA:succinate CoA transferase resulting in a propionic acid and a succinyl CoA. Succinyl-CoA is then isomerized through a methylmalonyl-CoA mutase resulting in a methylmalonyl-CoA. This compound is then decarboxylated through a methylmalonyl-CoA decarboxylase resulting in a release of Carbon dioxide and Propionyl-CoA. Propionyl-CoA interacts with a phosphate through a phosphate acetyltransferase / phosphate propionyltransferase resulting in a CoA and a propanoyl phosphate. Propionyl-CoA can react with a phosphate through a phosphate acetyltransferase / phosphate propionyltransferase resulting in a CoA and a propanoyl phosphate. The latter compound is then dephosphorylated through a ADP driven acetate kinase/propionate kinase protein complex resulting in an ATP and Propionic acid. Propionic acid can be processed by a reaction with CoA through a ATP-driven propionyl-CoA synthetase resulting in a pyrophosphate, an AMP and a propionyl-CoA.

Pathway: Propanoate Metabolism (SMP0645111, PW685456)